Pathway: Vitamin B6 metabolism - Methylobacter sp. S3L5C
KEGG pathway mesl00750
Organism: Methylobacter sp. S3L5C (Prokaryotes > Bacteria > other Gammaproteobacteria > Methylobacter)
Genes are placed on KEGG's reference pathway by orthology. The organism may not use every step.
Class: Metabolism > Metabolism of cofactors and vitamins

Pyridoxal phosphate biosynthesis, erythrose-4P => pyridoxal-P (module M00124, partly present):
1) D-Erythrose 4-phosphate <=> 4-Phospho-D-erythronate. Reaction R01825. No gene is listed for this step.
2) 4-Phospho-D-erythronate <=> 2-Oxo-3-hydroxy-4-phosphobutanoate. Reaction R04210. No gene is listed for this step.
3) 2-Oxo-3-hydroxy-4-phosphobutanoate <=> O-Phospho-4-hydroxy-L-threonine. O-Phospho-4-hydroxy-L-threonine + 2-Oxoglutarate <=> 2-Oxo-3-hydroxy-4-phosphobutanoate + L-Glutamate (R05085, EC 2.6.1.52). Catalysed by phosphoserine aminotransferase: serC (KKZ03_11155).
4) O-Phospho-4-hydroxy-L-threonine => 2-Amino-3-oxo-4-phosphonooxybutyrate. O-Phospho-4-hydroxy-L-threonine + NAD+ <=> 2-Amino-3-oxo-4-phosphonooxybutyrate + NADH + H+ (R05681, EC 1.1.1.262). Catalysed by 4-hydroxythreonine-4-phosphate dehydrogenase: pdxA (KKZ03_08610).
5) 2-Amino-3-oxo-4-phosphonooxybutyrate => 3-Amino-2-oxopropyl phosphate. 2-Amino-3-oxo-4-phosphonooxybutyrate <=> 3-Amino-2-oxopropyl phosphate + CO2 (R07406, EC 1.1.1.262). Catalysed by 4-hydroxythreonine-4-phosphate dehydrogenase: pdxA.
6) 3-Amino-2-oxopropyl phosphate => Pyridoxine phosphate. 3-Amino-2-oxopropyl phosphate + 1-Deoxy-D-xylulose 5-phosphate <=> Pyridoxine phosphate + Orthophosphate + 2 H2O (R05838, EC 2.6.99.2). Catalysed by pyridoxine 5-phosphate synthase: pdxJ (KKZ03_00200).
7) Pyridoxine phosphate => Pyridoxal phosphate. Reaction R00278. No gene is listed for this step.

Further reactions:
O-Phospho-4-hydroxy-L-threonine => 4-Hydroxy-L-threonine. O-Phospho-4-hydroxy-L-threonine + H2O <=> 4-Hydroxy-L-threonine + Orthophosphate (R05086, EC 4.2.3.1). Catalysed by threonine synthase: KKZ03_17340.
